Organism: Paraburkholderia lacunae. Proteins placed by automatic annotation (unreviewed entries).

Member: UDP-glucose 4-epimerase (EC 5.1.3.2). Genes: galE (DLM46_28320, A0A370N1E5)
  UDP-alpha-D-glucose = UDP-alpha-D-galactose [RHEA:22168]

Pathway: galactose metabolism (carbohydrate metabolism) in Paraburkholderia lacunae.
